Organism: Gambusia affinis. Proteins placed by automatic annotation (unreviewed entries).

Sub-pathway: phosphatidylethanolamine from CDP-diacylglycerol
Step 2 of 2: phosphatidylserine decarboxylase (EC 4.1.1.65). Genes: PISD (CCH79_00020535, A0A315W5B2)
  a 1,2-diacyl-sn-glycero-3-phospho-L-serine + H(+) = a 1,2-diacyl-sn-glycero-3-phosphoethanolamine + CO2 [RHEA:20828]

Not placed at a step:
Other members. Genes: CCH79_00008392 (A0A315V2L0), CCH79_00012697 (A0A315V4P7)

Pathway: phosphatidylethanolamine biosynthesis (phospholipid metabolism) in Gambusia affinis.
